Organism: Tubulinosema ratisbonensis. Proteins placed by automatic annotation (unreviewed entries).

Other members. Genes: TUBRATIS_26680 (A0A437AIJ1), TUBRATIS_001540 (A0A437APZ1), TUBRATIS_000620 (A0A437AQ80)

Pathway: protein ubiquitination (protein modification) in Tubulinosema ratisbonensis.
